MapMan bin: Solute transport > carrier-mediated transport > IT superfamily > putative silicon efflux transporter (LSI2)
Species: Phyllostachys edulis
Database: MapMan bin assignment (PLAZA 5.0)
Identifier: 24.2.7.2
Parent bin: Solute transport > carrier-mediated transport > IT superfamily

Genes assigned to this bin (9):
- PH02Gene46415
- PH02Gene28892
- PH02Gene01614
- PH02Gene16282
- PH02Gene10913
- PH02Gene02974
- PH02Gene03618
- PH02Gene11020
- PH02Gene34385
